Organism: Micromonospora halophytica. Proteins placed by automatic annotation (unreviewed entries).

Sub-pathway: formate from pyruvate
Step 1 of 1: formate C-acetyltransferase (EC 2.3.1.54). Genes: GA0070560_12213 (A0A1C5J514)
  formate + acetyl-CoA = pyruvate + CoA [RHEA:11844]

Pathway: pyruvate fermentation (fermentation) in Micromonospora halophytica.
